Organism: Mus musculus (translated from human by orthology)

Regulation collected from pathway and interaction resources:
Signalling regulators without a cited paper, each activates [this gene product]: Mta1 [Wang]
E2f4 (Transcription factor E2F4) regulates transcription of [this gene product] [HTRIdb; PMID 17531812]
Foxa1 (Hepatocyte nuclear factor 3-alpha) regulates transcription of [this gene product] [PAZAR, ReMap, DoRothEA confidence B; PMID 21572391]
Foxp3 (Forkhead box protein P3) regulates transcription of [this gene product] [HTRIdb; PMID 20554955]
Gata3 (Trans-acting T-cell-specific transcription factor GATA-3) induces transcription of [this gene product] [IntAct, PAZAR, ReMap, DoRothEA confidence A; PMID 26028330]
Mta1 (Metastasis-associated protein MTA1) induces transcription of [this gene product] [ExTRI, TRRUST; PMID 16617102]
Mta3 (Metastasis-associated protein MTA3) induces transcription of [this gene product] [IntAct; PMID 26028330]
Binding partners, no direction known: Phaf1 [HINT, IntAct; PMID 33961781, 31515488]

Target: Bcas3
Identifier: B1AR74